Lipoprotein biosynthesis (diacylglyceryl transfer) in Sphingomonas adhaesiva

Class: Protein modification. Proteins placed by automatic annotation (unreviewed entries).

Member: phosphatidylglycerol--prolipoprotein diacylglyceryl transferase (EC 2.5.1.145). Genes: lgt (COA07_06085, A0A2A4IAT1)
  L-cysteinyl-[prolipoprotein] + a 1,2-diacyl-sn-glycero-3-phospho-(1'-sn-glycerol) = an S-1,2-diacyl-sn-glyceryl-L-cysteinyl-[prolipoprotein] + sn-glycerol 1-phosphate + H(+) [RHEA:56712]
